# Bacterial chemotaxis - Flexistipes sinusarabici
KEGG pathway fsi02030
Organism: Flexistipes sinusarabici (Prokaryotes > Bacteria > Deferribacterota > Flexistipes)
Derived from the reference map by orthology, which does not show that the pathway is active here.
Only part of this genome's gene assignments is listed here.
Class: Cellular Processes > Cell motility

Interactions and regulation (reference wiring, genes placed by orthology):
Key: -> activation, -| inhibition, => induced expression, =| repressed expression, --- binding, -+- dissociation, ..> indirect effect, -/- lost interaction, ... state change.
Flexsi_1767 [mcp] -> Flexsi_0111 [cheW]

Genes:
Flexsi_1767: histidine kinase HAMP region domain protein [K03406]
Flexsi_0111: CheW protein [K03408]
Flexsi_1081: response regulator receiver protein [K03413]
